Organism: Brucella rhizosphaerae. Proteins placed by automatic annotation (unreviewed entries).

Sub-pathway: L-glutamate from L-proline
Step 2 of 2: L-glutamate gamma-semialdehyde dehydrogenase (EC 1.2.1.88); proline dehydrogenase (EC 1.5.5.2). Genes: CEV32_3701 (A0A256FTN2)
  L-glutamate 5-semialdehyde + NAD(+) + H2O = L-glutamate + NADH + 2 H(+) [RHEA:30235]
  L-proline + a quinone = (S)-1-pyrroline-5-carboxylate + a quinol + H(+) [RHEA:23784]

Pathway: L-proline degradation into L-glutamate (amino-acid degradation) in Brucella rhizosphaerae.
